Benzoate degradation - Litchfieldia suaedae
KEGG pathway csua00362
Organism: Litchfieldia suaedae (Prokaryotes > Bacteria > Bacilli > Litchfieldia)
Projected from a reference pathway through KEGG orthologs, so not all of it need apply to this organism.
Class: Metabolism > Xenobiotics biodegradation and metabolism

Reactions
- Catechol => 2-Hydroxymuconate semialdehyde. Catechol + Oxygen <=> 2-Hydroxymuconate semialdehyde (R00816, EC 1.13.11.2). Catalysed by catechol 2,3-dioxygenase: IM538_03095, IM538_23180.
- 4-Hydroxy-2-oxopentanoate => Acetaldehyde + Pyruvate. Acetaldehyde + Pyruvate <=> 4-Hydroxy-2-oxopentanoate (R00750, EC 4.1.3.39). Catalysed by 4-hydroxy 2-oxovalerate aldolase: IM538_16895.
- 2-Hydroxymuconate <=> gamma-Oxalocrotonate (R03966, EC 5.3.2.6). Catalysed by 4-oxalocrotonate tautomerase: IM538_22845.
- 3-Oxoadipyl-CoA => Succinyl-CoA + Acetyl-CoA. Succinyl-CoA + Acetyl-CoA <=> CoA + 3-Oxoadipyl-CoA (R00829, EC 2.3.1.16). Catalysed by acetyl-CoA acyltransferase: IM538_04455, IM538_20420.
- 3-Hydroxypimeloyl-CoA => 3-Oxopimeloyl-CoA. 3-Hydroxypimeloyl-CoA + NAD+ <=> 3-Oxopimeloyl-CoA + NADH + H+ (R05305, EC 1.1.1.35). Catalysed by 3-hydroxyacyl-CoA dehydrogenase: IM538_20425.
- 3-Oxopimeloyl-CoA => Glutaryl-CoA. 3-Oxopimeloyl-CoA + CoA <=> Glutaryl-CoA + Acetyl-CoA (R05586, EC 2.3.1.16). Catalysed by acetyl-CoA acyltransferase: IM538_04455, IM538_20420.
- Crotonoyl-CoA => (S)-3-Hydroxybutanoyl-CoA. (S)-3-Hydroxybutanoyl-CoA <=> Crotonoyl-CoA + H2O (R03026, EC 4.2.1.17). Catalysed by enoyl-CoA hydratase: IM538_12565; enoyl-CoA hydratase: IM538_18335.
- (S)-3-Hydroxybutanoyl-CoA => Acetoacetyl-CoA. (S)-3-Hydroxybutanoyl-CoA + NADP+ <=> Acetoacetyl-CoA + NADPH + H+ (R01976, EC 1.1.1.157). Catalysed by 3-hydroxybutyryl-CoA dehydrogenase: IM538_04450, IM538_12550, IM538_22770, IM538_22935.
- Acetoacetyl-CoA => Acetyl-CoA. 2 Acetyl-CoA <=> CoA + Acetoacetyl-CoA (R00238, EC 2.3.1.16, 2.3.1.9). Catalysed by acetyl-CoA C-acetyltransferase: IM538_04455, IM538_04895, IM538_16245, IM538_22775; acetyl-CoA acyltransferase: IM538_04455, IM538_20420.
- 3-Sulfocatechol => 2-Hydroxymuconate. 3-Sulfocatechol + Oxygen + H2O <=> 2-Hydroxymuconate + Sulfite (R07795, EC 1.13.11.2). Catalysed by catechol 2,3-dioxygenase: IM538_03095, IM538_23180.
